Staphylococcus aureus B1-4A

Carbohydrate-active enzymes of this genome, by CAZy family (locus or protein name [GenBank protein]).
Taxonomy ID: 1280
Lineage: cellular organisms; Bacteria; Bacillati; Bacillota; Bacilli; Caryophanales; Staphylococcaceae; Staphylococcus
Glycoside Hydrolases (GH) in 12 proteins; GlycosylTransferases (GT) in 22 proteins; Polysaccharide Lyases (PL) in 2 proteins; Carbohydrate Esterases (CE) in 2 proteins; Carbohydrate-Binding Modules (CBM) in 6 proteins

GH1 (2): FP476_04520 [QDS51866.1]; FP476_00710 (LacG) [QDS51171.1]
GH13 (2): FP476_11110 [QDS53086.1]; FP476_05785 (TreC) [QDS52096.1]
GH32 (1): FP476_13810 [QDS53559.1]
GH73 (4): FP476_01290 [QDS53584.1]; FP476_12520 [QDS53352.1]; FP476_08460 [QDS52586.1]; FP476_03090 [QDS51610.1]
GH170 (1): FP476_04165 [QDS53607.1]
GHnc (2): FP476_00200 (SceD) [QDS51079.1]; FP476_02660 (IsaA) [QDS51532.1]
GT2 (5): FP476_03200 (PgaC) [QDS51631.1]; FP476_02630 [QDS51527.1]; FP476_07100 [QDS52328.1]; FP476_06780 [QDS52266.1]; FP476_04480 [QDS51859.1]
GT4 (7): FP476_08365 (fragment) [QDS52567.1]; FP476_04015 [QDS51775.1]; FP476_10860 (BshA) [QDS53039.1]; FP476_06355 [QDS52188.1]; FP476_03860 [QDS51746.1]; FP476_03110 (GtfA) [QDS51614.1]; FP476_06350 [QDS52187.1]
GT8 (1): FP476_03105 (GtfB) [QDS51613.1]
GT26 (1): FP476_06760 [QDS52262.1]
GT28 (2): FP476_10650 [QDS52999.1]; FP476_08255 [QDS52549.1]
GT51 (3): FP476_13235 [QDS53452.1]; FP476_10820 [QDS53031.1]; FP476_12275 [QDS53306.1]
GT119 (2): FP476_08780 [QDS52648.1]; FP476_00130 [QDS51068.1]
GTnc (1): FP476_03995 [QDS51771.1]
PL8 (2): FP476_12675 [QDS53381.1]; FP476_00785 [QDS51185.1]
CE4 (1): FP476_03210 (IcaB) [QDS51633.1]
CE9 (1): FP476_07085 (NagA) [QDS52325.1]
CBM50 (4): FP476_07385 [QDS52385.1]; FP476_03760 (SpA) [QDS51726.1]; FP476_10975 (EbpS) [QDS53059.1]; FP476_09710 [QDS52822.1]
CBM50+CBM50 (1): FP476_06900 [QDS52290.1]
CBM50+CBM50+CBM50 (1): FP476_05730 (AaA) [QDS52086.1]